D-alanine biosynthesis in Lacibacter cauensis

Class: Amino-acid biosynthesis. Proteins placed by automatic annotation (unreviewed entries).

Sub-pathway: D-alanine from L-alanine
Step 1 of 1: alanine racemase (EC 5.1.1.1). Genes: IQ13_2281 (A0A562SJ20)
  L-alanine = D-alanine [RHEA:20249]
